Organism: Streptomyces malaysiense. Proteins placed by automatic annotation (unreviewed entries).

Sub-pathway: pyridoxal 5'-phosphate from pyridoxine 5'-phosphate
Step 1 of 1: pyridoxal 5'-phosphate synthase (EC 1.4.3.5). Genes: pdxH (VT52_027690, A0A1J4PVZ1)
  pyridoxine 5'-phosphate + O2 = pyridoxal 5'-phosphate + H2O2 [RHEA:15149]
  pyridoxamine 5'-phosphate + O2 + H2O = pyridoxal 5'-phosphate + H2O2 + NH4(+) [RHEA:15817]

Pathway: pyridoxal 5'-phosphate salvage (cofactor metabolism) in Streptomyces malaysiense.
